One subsystem of EMBL GEMs Planctomicrobium piriforme DSM 26348, a genome-scale metabolic model of Planctomicrobium piriforme DSM 26348: 3 reactions and 2 genes.
The model file names no subsystems; reactions are grouped by the subsystem or pathway that their identifiers have in BiGG, VMH, KEGG or MetaCyc, so a group may be only a fragment of its pathway.

1. B-ketoacyl synthetase (octadecanoate), EC 2.3.1.41
   Acetyl-CoA + 23 H+ + 8 Malonyl-CoA + 16 NADPH -> 8 CO2 + 9 CoA + 7 H2O + 16 NADP+ + Octadecanoate (n-C18:0)  (cytosol)
   Genes: WP_092050352.1 and WP_092053702.1

2. B-ketoacyl synthetase (n-C18:1)
   Acetyl-CoA + 22 H+ + 8 Malonyl-CoA + 15 NADPH -> 8 CO2 + 9 CoA + 7 H2O + 15 NADP+ + Octadecenoate (n-C18:1)  (cytosol)
   Genes: WP_092050352.1 and WP_092053702.1

3. B-ketoacyl synthetase (n-C16:1)
   Acetyl-CoA + 19 H+ + 7 Malonyl-CoA + 13 NADPH -> 7 CO2 + 8 CoA + 6 H2O + Hexadecenoate (n-C16:1) + 13 NADP+  (cytosol)
   Genes: WP_092050352.1 and WP_092053702.1

Subsystem: Fatty acid synthesis